Fatty acid biosynthesis in Flavisolibacter tropicus

Class: Lipid metabolism. Proteins placed by automatic annotation (unreviewed entries).

Member: beta-ketoacyl-[acyl-carrier-protein] synthase III (EC 2.3.1.180). Genes: fabH (SY85_08385, A0A172TUQ6)
  malonyl-[ACP] + acetyl-CoA + H(+) = 3-oxobutanoyl-[ACP] + CO2 + CoA [RHEA:12080]
Member: 3-oxoacyl-[acyl-carrier-protein] reductase (EC 1.1.1.100). Genes: SY85_14770 (A0A172TX13)
  a (3R)-hydroxyacyl-[ACP] + NADP(+) = a 3-oxoacyl-[ACP] + NADPH + H(+) [RHEA:17397]
Member: beta-ketoacyl-[acyl-carrier-protein] synthase I (EC 2.3.1.41); beta-ketoacyl-[acyl-carrier-protein] synthase II (EC 2.3.1.179). Genes: SY85_11970 (A0A172TVT4)
  a fatty acyl-[ACP] + malonyl-[ACP] + H(+) = a 3-oxoacyl-[ACP] + holo-[ACP] + CO2 [RHEA:22836]
  (9Z)-hexadecenoyl-[ACP] + malonyl-[ACP] + H(+) = 3-oxo-(11Z)-octadecenoyl-[ACP] + holo-[ACP] + CO2 [RHEA:55040]
Other members. Genes: SY85_22685 (A0A172U112), acpP (SY85_11975, A0A172U257)
